One subsystem of Gut microbiome atlas model msp_1858, a genome-scale metabolic model of unclassified Clostridiales 2 (metagenomic species pangenome msp_1858): 3 reactions.
The model file names no subsystems; reactions are grouped by the subsystem or pathway that their identifiers have in BiGG, VMH, KEGG or MetaCyc, so a group may be only a fragment of its pathway.

1. rxn07804, EC 1.-.-.-
   2 NADPH + 2 H+ + Trinitrotoluene -> H2O + 2 NADP + 4-Hydroxylamino-2,6-dinitrotoluene  (cytosol)

2. rxn07807, EC 1.-.-.-
   2 NADH + 2 H+ + Trinitrotoluene -> H2O + 2 NAD + 4-Hydroxylamino-2,6-dinitrotoluene  (cytosol)

3. rxn07832, EC 1.-.-.-
   2 NADH + 2 H+ + Trinitrotoluene <-> H2O + 2 NAD + 2-Hydroxylamino-4,6-dinitrotoluene  (cytosol)

Subsystem: Nitrotoluene degradation